Pathway: Carbon fixation in photosynthetic organisms - Pandoraea faecigallinarum
KEGG pathway pfg00710
Organism: Pandoraea faecigallinarum (Prokaryotes > Bacteria > Betaproteobacteria > Pandoraea)
The steps and any description are KEGG's general ones. This genome's genes are matched to them by orthology.
Class: Metabolism > Energy metabolism

CAM (Crassulacean acid metabolism), dark (module M00168, complete in this genome):
1. Phosphoenolpyruvate + CO2 => Oxaloacetate. Orthophosphate + Oxaloacetate <=> H2O + Phosphoenolpyruvate + CO2 (R00345, EC 4.1.1.31). Catalysed by phosphoenolpyruvate carboxylase: AB870_17640.
2. Oxaloacetate => (S)-Malate. (S)-Malate + NAD+ <=> Oxaloacetate + NADH + H+ (R00342, EC 1.1.1.37). Catalysed by malate dehydrogenase: AB870_19960.

Reductive pentose phosphate cycle (Calvin cycle) (module M00165, partly present):
1. CO2 + D-Ribulose 1,5-bisphosphate => 3-Phospho-D-glycerate. Reaction R00024. No gene is listed for this step.
2. 3-Phospho-D-glycerate => 3-Phospho-D-glyceroyl phosphate. ATP + 3-Phospho-D-glycerate <=> ADP + 3-Phospho-D-glyceroyl phosphate (R01512, EC 2.7.2.3). Catalysed by phosphoglycerate kinase: AB870_05105.
3. 3-Phospho-D-glyceroyl phosphate => D-Glyceraldehyde 3-phosphate. D-Glyceraldehyde 3-phosphate + Orthophosphate + NAD+ <=> 3-Phospho-D-glyceroyl phosphate + NADH + H+ (R01061, EC 1.2.1.12). Catalysed by glyceraldehyde 3-phosphate dehydrogenase (phosphorylating): AB870_08190.
4. D-Glyceraldehyde 3-phosphate <=> Glycerone phosphate (R01015, EC 5.3.1.1). Catalysed by triosephosphate isomerase (TIM): AB870_19745.
5. D-Glyceraldehyde 3-phosphate + Glycerone phosphate => D-Fructose 1,6-bisphosphate. D-Fructose 1,6-bisphosphate <=> Glycerone phosphate + D-Glyceraldehyde 3-phosphate (R01068, EC 4.1.2.13). Catalysed by fructose-bisphosphate aldolase, class II: AB870_05095.
6. D-Fructose 1,6-bisphosphate => D-Fructose 6-phosphate. D-Fructose 1,6-bisphosphate + H2O <=> D-Fructose 6-phosphate + Orthophosphate (R00762, EC 3.1.3.11). Catalysed by fructose-1,6-bisphosphatase I: AB870_03985.
7. D-Fructose 6-phosphate + D-Glyceraldehyde 3-phosphate <=> D-Erythrose 4-phosphate + D-Xylulose 5-phosphate (R01067, EC 2.2.1.1). Catalysed by transketolase: AB870_08195.
8. D-Erythrose 4-phosphate + Glycerone phosphate => Sedoheptulose 1,7-bisphosphate. Sedoheptulose 1,7-bisphosphate <=> Glycerone phosphate + D-Erythrose 4-phosphate (R01829, EC 4.1.2.13). Catalysed by fructose-bisphosphate aldolase, class II: AB870_05095.
9. From the product of step 7: D-Erythrose 4-phosphate + D-Fructose 6-phosphate => Sedoheptulose 7-phosphate + D-Glyceraldehyde 3-phosphate. Sedoheptulose 7-phosphate + D-Glyceraldehyde 3-phosphate <=> D-Erythrose 4-phosphate + D-Fructose 6-phosphate (R08575, EC 2.2.1.2). Catalysed by transaldolase: AB870_20970.
10. From the product of step 8: Sedoheptulose 1,7-bisphosphate => Sedoheptulose 7-phosphate. Reaction R01845. No gene is listed for this step.
11. Sedoheptulose 7-phosphate + D-Glyceraldehyde 3-phosphate <=> D-Ribose 5-phosphate + D-Xylulose 5-phosphate (R01641, EC 2.2.1.1). Catalysed by transketolase: AB870_08195.
12. D-Ribose 5-phosphate <=> D-Ribulose 5-phosphate (R01056, EC 5.3.1.6). Catalysed by ribose 5-phosphate isomerase A: AB870_20975.
13. From the product of step 11: D-Xylulose 5-phosphate => D-Ribulose 5-phosphate. D-Ribulose 5-phosphate <=> D-Xylulose 5-phosphate (R01529, EC 5.1.3.1). Catalysed by ribulose-phosphate 3-epimerase: AB870_08720.
14. D-Ribulose 5-phosphate => D-Ribulose 1,5-bisphosphate. Reaction R01523. No gene is listed for this step.

Further reactions:
- (S)-Malate <=> Pyruvate + CO2. (S)-Malate + NADP+ <=> Pyruvate + CO2 + NADPH + H+ (R00216, EC 1.1.1.40). Catalysed by malate dehydrogenase (oxaloacetate-decarboxylating)(NADP+): AB870_06090, AB870_08230, AB870_10155.

Modules complete in this genome:
- CAM (Crassulacean acid metabolism), dark (M00168)
